Organism: Arachis duranensis
Source: PlantRegMap
Method: promoter scan with the factor's binding motif, no further support

Genes with the motif in their promoter (138):
Aradu.01K82, Aradu.0C1H7, Aradu.0CM2J, Aradu.0HV8G, Aradu.0K9RR, Aradu.0N6KW, Aradu.17WGB, Aradu.1C9UI, Aradu.1JQ3A, Aradu.1NR1F, Aradu.1NV6M, Aradu.2B9HJ, Aradu.2D3DY, Aradu.2H96K, Aradu.3C9Y1, Aradu.3N51U, Aradu.3P5HB, Aradu.3PN1P, Aradu.40DSM, Aradu.426MY, Aradu.4E759, Aradu.4VM21, Aradu.550VG, Aradu.55P8S, Aradu.5ID05,
Aradu.5Z6H3, Aradu.6DC5F, Aradu.70NQH, Aradu.72V59, Aradu.75AY8, Aradu.7K1LW, Aradu.7U0KS, Aradu.80ZJN, Aradu.89A2H, Aradu.8A23T, Aradu.90QVH, Aradu.96PFH, Aradu.9X3V7, Aradu.AIJ8I, Aradu.AIM62, Aradu.B29D3, Aradu.B52JH, Aradu.BD2W3, Aradu.BNA6Q, Aradu.BYL0B, Aradu.C0A2F, Aradu.CDR5J, Aradu.DI3FC, Aradu.DSH92, Aradu.DU7J7,
Aradu.DYM8M, Aradu.E6T6V, Aradu.E6TFI, Aradu.E7YKF, Aradu.E9MH5, Aradu.F5LMG, Aradu.FEI4B, Aradu.FG6KZ, Aradu.FHV5X, Aradu.FI55R, Aradu.FR28K, Aradu.G0IQU, Aradu.G1BFG, Aradu.G31YK, Aradu.G4MGJ, Aradu.GC6L4, Aradu.GKG4B, Aradu.IBB4A, Aradu.IFW30, Aradu.J6JAI, Aradu.J6QCN, Aradu.JG0ME, Aradu.JN7FR, Aradu.JS58N, Aradu.K1394,
Aradu.K60K0, Aradu.KA2N1, Aradu.L5XNZ, Aradu.LHA5Z, Aradu.LQH2Y, Aradu.LVR9T, Aradu.M3B1E, Aradu.M3YXV, Aradu.M7KM9, Aradu.MG1DN, Aradu.MLI5Q, Aradu.MP1E2, Aradu.N0DZS, Aradu.N3ZII, Aradu.N47AG, Aradu.N8FJN, Aradu.NF8QC, Aradu.NJ2KD, Aradu.NXY6C, Aradu.P4R4T, Aradu.P9WFK, Aradu.PQF90, Aradu.Q04ZM, Aradu.Q2SWK, Aradu.Q2TZ4,
Aradu.Q2WGT, Aradu.R0QFU, Aradu.R5ZHP, Aradu.RM4X5, Aradu.S02LS, Aradu.S38BN, Aradu.S4I37, Aradu.SC5U0, Aradu.SQD5Z, Aradu.T7M3D, Aradu.TBR6D, Aradu.TJ4XU, Aradu.TST6W, Aradu.TTU00, Aradu.U1N66, Aradu.U41C8, Aradu.UGX6Y, Aradu.UIP3J, Aradu.V1Z6T, Aradu.VI1R5, Aradu.W5JRX, Aradu.WGD5S, Aradu.WVT9Y, Aradu.WXM55, Aradu.X2F3E,
Aradu.XB7HB, Aradu.XI086, Aradu.XN73Q, Aradu.XY9F4, Aradu.Y6SS8, Aradu.Y6V5V, Aradu.Y77FU, Aradu.Y8MW5, Aradu.Z1Z3Y, Aradu.Z6RV7, Aradu.Z9NYC, Aradu.ZQ62L, Aradu.ZTT42

Regulon: Aradu.BZU3P targets
